# Alanine, aspartate and glutamate metabolism - Yersinia fenwicki NZRM 4767
KEGG pathway yfe00250
Organism: Yersinia fenwicki NZRM 4767
Projected from a reference pathway through KEGG orthologs, so not all of it need apply to this organism.
Only part of this genome's gene assignments is listed here.
Class: Metabolism > Amino acid metabolism

Reactions:
* L-Glutamate <=> Ammonia + 2-Oxoglutarate. L-Glutamate + NADP+ + H2O <=> 2-Oxoglutarate + Ammonia + NADPH + H+ (R00248, EC 1.4.1.13, 1.4.1.4). Catalysed by glutamate dehydrogenase (NADP+): gdhA (ACF3VQ_00610); glutamate synthase (NADPH) large chain: gltB (ACF3VQ_02355).
* L-Glutamine + 2-Oxoglutarate => L-Glutamate. 2 L-Glutamate + NADP+ <=> L-Glutamine + 2-Oxoglutarate + NADPH + H+ (R00114, EC 1.4.1.13). Catalysed by glutamate synthase (NADPH) large chain: gltB.
* L-Glutamine => Ammonia + L-Glutamate. L-Glutamine + H2O <=> L-Glutamate + Ammonia (R00256, EC 3.5.1.2, 6.3.5.5). Catalysed by glutaminase: glsA (ACF3VQ_02585), glsB (ACF3VQ_03775), glsA (ACF3VQ_12055); carbamoyl-phosphate synthase large subunit: carB (ACF3VQ_17580); carbamoyl-phosphate synthase small subunit: carA (ACF3VQ_17585).
* L-Glutamine => Carbamoyl phosphate. 2 ATP + L-Glutamine + HCO3- + H2O <=> 2 ADP + Orthophosphate + L-Glutamate + Carbamoyl phosphate (R00575, EC 6.3.5.5). Catalysed by carbamoyl-phosphate synthase large subunit: carB; carbamoyl-phosphate synthase small subunit: carA.
* L-Glutamine => D-Glucosamine 6-phosphate. L-Glutamine + D-Fructose 6-phosphate <=> L-Glutamate + D-Glucosamine 6-phosphate (R00768, EC 2.6.1.16). Catalysed by glutamine---fructose-6-phosphate transaminase (isomerizing): glmS (ACF3VQ_21355).
* L-Glutamine => 5-Phosphoribosylamine. 5-Phosphoribosylamine + Diphosphate + L-Glutamate <=> L-Glutamine + 5-Phospho-alpha-D-ribose 1-diphosphate + H2O (R01072, EC 2.4.2.14). Catalysed by amidophosphoribosyltransferase: purF (ACF3VQ_06850).
* (S)-1-Pyrroline-5-carboxylate <=> L-Glutamate. (S)-1-Pyrroline-5-carboxylate + NAD+ + 2 H2O <=> L-Glutamate + NADH + H+ (R00707, EC 1.2.1.88). Catalysed by RHH-type transcriptional regulator, proline utilization regulon repressor / proline dehydrogenase / delta 1-pyrroline-5-carboxylate dehydrogenase: putA (ACF3VQ_09670).
* (S)-1-Pyrroline-5-carboxylate <=> L-Glutamate. (S)-1-Pyrroline-5-carboxylate + NADP+ + 2 H2O <=> L-Glutamate + NADPH + H+ (R00708, EC 1.2.1.88). Catalysed by RHH-type transcriptional regulator, proline utilization regulon repressor / proline dehydrogenase / delta 1-pyrroline-5-carboxylate dehydrogenase: putA.
* L-Asparagine => L-Aspartate. L-Asparagine + H2O <=> L-Aspartate + Ammonia (R00485, EC 3.5.1.1). Catalysed by L-asparaginase: ansB (ACF3VQ_07790), ansA (ACF3VQ_11265).
* L-Aspartate => Fumarate. L-Aspartate <=> Fumarate + Ammonia (R00490, EC 4.3.1.1). Catalysed by aspartate ammonia-lyase: aspA (ACF3VQ_18995).
* L-Aspartate <=> L-Asparagine. ATP + L-Aspartate + L-Glutamine + H2O <=> AMP + Diphosphate + L-Asparagine + L-Glutamate (R00578, EC 6.3.5.4). Catalysed by asparagine synthase (glutamine-hydrolysing): asnB (ACF3VQ_14695).
* L-Aspartate => N-(L-Arginino)succinate. ATP + L-Citrulline + L-Aspartate <=> AMP + Diphosphate + N-(L-Arginino)succinate (R01954, EC 6.3.4.5). Catalysed by argininosuccinate synthase: argG (ACF3VQ_13085).
* N-(L-Arginino)succinate => Fumarate. N-(L-Arginino)succinate <=> Fumarate + L-Arginine (R01086, EC 4.3.2.1). Catalysed by argininosuccinate lyase: argH (ACF3VQ_20475).
